One subsystem of 2834113.3 (emmamglass/ProbioticsAndWomensHealth), a genome-scale metabolic model of Alistipes montrealensis: 8 reactions and 10 genes.
The model file names no subsystems; reactions are grouped by the subsystem or pathway that their identifiers have in BiGG, VMH, KEGG or MetaCyc, so a group may be only a fragment of its pathway.
Identifiers like ash:AL1_03080 are KEGG genes, often of other species, which seem to stand in for this genome's matching genes.

- D-fructose-6-phosphate + ATP ⇌ D-fructose-1,6-bisphosphate + ADP + H+ in the cytosol. Phosphofructokinase (EC 2.7.1.11), encoded by ash:AL1_03080 or ash:AL1_31890.
- Glycerone-phosphate + Glyceraldehyde3-phosphate ⇌ D-fructose-1,6-bisphosphate in the cytosol. Fructose-Bisphosphate Aldolase, Putative (EC 4.1.2.13), encoded by afd:Alfi_1175 or ash:AL1_06580.
- 10-[(2S,3S,4R)-5-{[(1S)-1-carboxylatoethyl phosphonato]oxy}-2,3,4-trihydroxypentyl]-8-hydroxy- 2,4-dioxo-2H,3H,4H,10H-pyrimido[4,5-b]quinolin-3-ide + L-Glutamate + GTP → Coenzyme F420-1 + Phosphate + GDP + H+ in the cytosol. L-glutamate:coenzyme F420-0 ligase (GDP-forming) (EC 6.3.2.31), encoded by mpa:MAP_3375.
- Coenzyme F420-1 + L-Glutamate + GTP → Coenzyme F420 + Phosphate + GDP + H+ in the cytosol. L-glutamate:coenzyme F420-1 ligase (GDP-forming) (EC 6.3.2.34), encoded by mpa:MAP_3375.
- CoM-S-S-CoB + Dihydromethanophenazine ⇌ HTP + Methanophenazine + CoM in the cytosol. Coenzyme B:coenzyme M:methanophenazine oxidoreductase (EC 1.8.98.1), encoded by tpz:Tph_c19580.
- L-Serine + H4MPT ⇌ 5,10-Methylenetetrahydromethanopterin + H2O + Glycine in the cytosol. 5,10-methylenetetrahydromethanopterin:glycine hydroxymethyltransferase (EC 2.1.2.-, 2.1.2.1), encoded by ash:AL1_05020.
- S-Formylglutathione + H2O ⇌ GSH + Formate + H+ in the cytosol. S-FORMYLGLUTATHIONE-HYDROLASE-RXN (EC 3.1.2.12), encoded by pgi:PG_0425.
- NADP + Formate → NADPH + CO2 in the cytosol. Formate dehydrogenase (NADP+) (EC 1.17.1.10, 1.2.1.43), encoded by dsa:Desal_1735 or dgi:Desgi_0792.

Genes: ash:AL1_03080, ash:AL1_31890, dsa:Desal_1735, dgi:Desgi_0792, afd:Alfi_1175, ash:AL1_06580, mpa:MAP_3375, tpz:Tph_c19580, ash:AL1_05020, pgi:PG_0425

Subsystem: Methane metabolism